Pathway: Styrene degradation - Nocardia yunnanensis
KEGG pathway nyu00643
Organism: Nocardia yunnanensis (Prokaryotes > Bacteria > Actinomycetota > Nocardia)
Genes are placed on KEGG's reference pathway by orthology. The organism may not use every step.
Class: Metabolism > Xenobiotics biodegradation and metabolism

## Reactions
  Homogentisate => 4-Maleylacetoacetate. Homogentisate + Oxygen <=> 4-Maleylacetoacetate (R02519, EC 1.13.11.5). Catalysed by homogentisate 1,2-dioxygenase: D7D52_29295.
  4-Fumarylacetoacetate => Fumarate + Acetoacetate. Acetoacetate + Fumarate <=> 4-Fumarylacetoacetate + H2O (R01364, EC 3.7.1.2). Catalysed by fumarylacetoacetase: fahA (D7D52_29290).
  Acrylamide => Acrylic acid. Acrylic acid + Ammonia <=> Acrylamide + H2O (R05551, EC 3.5.1.4). Catalysed by amidase: D7D52_04040, D7D52_12235, D7D52_13990, D7D52_14125, D7D52_22740, D7D52_27685.
  2-Phenylacetamide => Phenylacetic acid. 2-Phenylacetamide + H2O <=> Phenylacetic acid + Ammonia (R02540, EC 3.5.1.4). Catalysed by amidase: D7D52_04040, D7D52_12235, D7D52_13990, D7D52_14125, D7D52_22740, D7D52_27685.
  Phenylacetonitrile => Phenylacetic acid. Phenylacetonitrile + 2 H2O <=> Phenylacetic acid + Ammonia (R07855, EC 3.5.5.1). Catalysed by nitrilase: D7D52_25550, D7D52_25560.
